Phospholipid biosynthesis in Litorilituus sediminis JCM 17549

Genome GCF_004295665.1 (Gammaproteobacteria); 7 of 8 orthologous groups present.

- PlsB, Glycerol-3-phosphate O-acyltransferase (COG2937; EC 2.3.1.15): EMK97_RS10690 (WP_130602014.1, 810 aa)
- PlsC, 1-acyl-sn-glycerol-3-phosphate acyltransferase (COG0204; EC 2.3.1.51): EMK97_RS07185 (WP_130600760.1, 245 aa), EMK97_RS10005 (WP_130601758.1, 220 aa), EMK97_RS10355 (WP_130601888.1, 305 aa), EMK97_RS14590 (WP_130603416.1, 290 aa), EMK97_RS15280 (WP_130603655.1, 260 aa)
- CdsA, CDP-diglyceride synthetase (COG0575; EC 2.7.7.41): EMK97_RS05095 (WP_130600024.1, 288 aa)
- Cls, Phosphatidylserine/phosphatidylglycerophosphate/cardiolipin synthase (COG1502; EC 2.7.8.8): EMK97_RS07730 (WP_130600952.1, 527 aa), EMK97_RS08695 (WP_246028916.1, 439 aa)
- Psd, Phosphatidylserine decarboxylase (COG0688; EC 4.1.1.65): EMK97_RS13465 (WP_130604486.1, 276 aa)
- PgsA, Phosphatidylglycerophosphate synthase (COG0558; EC 2.7.8.5): EMK97_RS04595 (WP_130599861.1, 193 aa)
- PgpA, Phosphatidylglycerophosphatase A (COG1267; EC 3.1.3.27): EMK97_RS05310 (WP_130600095.1, 157 aa)
Not found in this genome: PgpB (COG0671)
